Organism: Triticum aestivum
Source: PlantRegMap (part 1 of 6)

Genes with the motif in their promoter (6988):
EPlTAEG00000000024, EPlTAEG00000000083, EPlTAEG00000000085, EPlTAEG00000000150, EPlTAEG00000000165, EPlTAEG00000000197, EPlTAEG00000000199, EPlTAEG00000000238, EPlTAEG00000000245, EPlTAEG00000000248, EPlTAEG00000000249, EPlTAEG00000000265, EPlTAEG00000000273, EPlTAEG00000000300, EPlTAEG00000000325, EPlTAEG00000000356, EPlTAEG00000000410, EPlTAEG00000000442, EPlTAEG00000000448, EPlTAEG00000000474, EPlTAEG00000000475, EPlTAEG00000000501, EPlTAEG00000000513, EPlTAEG00000000527, EPlTAEG00000000530,
EPlTAEG00000000535, EPlTAEG00000000549, EPlTAEG00000000587, EPlTAEG00000000628, EPlTAEG00000000652, EPlTAEG00000000655, EPlTAEG00000000660, EPlTAEG00000000670, EPlTAEG00000000733, EPlTAEG00000000734, EPlTAEG00000000747, EPlTAEG00000000749, EPlTAEG00000000774, EPlTAEG00000000794, EPlTAEG00000000810, EPlTAEG00000000826, EPlTAEG00000000836, EPlTAEG00000000844, EPlTAEG00000000847, EPlTAEG00000000850, EPlTAEG00000000889, EPlTAEG00000000893, EPlTAEG00000000901, EPlTAEG00000000919, EPlTAEG00000000928,
EPlTAEG00000000942, EPlTAEG00000000953, EPlTAEG00000000955, EPlTAEG00000000981, EPlTAEG00000001017, EPlTAEG00000001020, EPlTAEG00000001053, EPlTAEG00000001059, EPlTAEG00000001072, EPlTAEG00000001082, EPlTAEG00000001118, EPlTAEG00000001125, EPlTAEG00000001149, EPlTAEG00000001169, EPlTAEG00000001193, EPlTAEG00000001199, EPlTAEG00000001229, EPlTAEG00000001231, EPlTAEG00000001259, EPlTAEG00000001260, EPlTAEG00000001266, EPlTAEG00000001279, EPlTAEG00000001307, EPlTAEG00000001324, EPlTAEG00000001330,
EPlTAEG00000001335, EPlTAEG00000001343, EPlTAEG00000001356, EPlTAEG00000001361, EPlTAEG00000001387, EPlTAEG00000001392, EPlTAEG00000001396, EPlTAEG00000001408, EPlTAEG00000001410, EPlTAEG00000001465, EPlTAEG00000001478, EPlTAEG00000001489, EPlTAEG00000001498, EPlTAEG00000001512, EPlTAEG00000001530, EPlTAEG00000001546, EPlTAEG00000001549, EPlTAEG00000001555, EPlTAEG00000001585, EPlTAEG00000001590, EPlTAEG00000001673, EPlTAEG00000001687, EPlTAEG00000001709, EPlTAEG00000001711, EPlTAEG00000001715,
EPlTAEG00000001752, EPlTAEG00000001760, EPlTAEG00000001765, EPlTAEG00000001842, EPlTAEG00000001858, EPlTAEG00000001862, EPlTAEG00000001897, EPlTAEG00000001899, EPlTAEG00000001924, EPlTAEG00000001964, EPlTAEG00000001971, EPlTAEG00000001979, EPlTAEG00000002000, EPlTAEG00000002004, EPlTAEG00000002006, EPlTAEG00000002031, EPlTAEG00000002039, EPlTAEG00000002045, EPlTAEG00000002062, EPlTAEG00000002083, EPlTAEG00000002095, EPlTAEG00000002100, EPlTAEG00000002104, EPlTAEG00000002126, EPlTAEG00000002152,
EPlTAEG00000002153, EPlTAEG00000002202, EPlTAEG00000002209, EPlTAEG00000002228, EPlTAEG00000002243, EPlTAEG00000002247, EPlTAEG00000002250, EPlTAEG00000002266, EPlTAEG00000002275, EPlTAEG00000002302, EPlTAEG00000002332, EPlTAEG00000002358, EPlTAEG00000002400, EPlTAEG00000002404, EPlTAEG00000002405, EPlTAEG00000002408, EPlTAEG00000002424, EPlTAEG00000002440, EPlTAEG00000002451, EPlTAEG00000002482, EPlTAEG00000002485, EPlTAEG00000002496, EPlTAEG00000002500, EPlTAEG00000002514, EPlTAEG00000002534,
EPlTAEG00000002536, EPlTAEG00000002545, EPlTAEG00000002561, EPlTAEG00000002585, EPlTAEG00000002589, EPlTAEG00000002599, EPlTAEG00000002619, EPlTAEG00000002626, EPlTAEG00000002648, EPlTAEG00000002652, EPlTAEG00000002685, EPlTAEG00000002700, EPlTAEG00000002722, EPlTAEG00000002728, EPlTAEG00000002735, EPlTAEG00000002736, EPlTAEG00000002742, EPlTAEG00000002763, EPlTAEG00000002777, EPlTAEG00000002781, EPlTAEG00000002787, EPlTAEG00000002804, EPlTAEG00000002817, EPlTAEG00000002823, EPlTAEG00000002839,
EPlTAEG00000002879, EPlTAEG00000002905, EPlTAEG00000002912, EPlTAEG00000002929, EPlTAEG00000002932, EPlTAEG00000002939, EPlTAEG00000002942, EPlTAEG00000002955, EPlTAEG00000002959, EPlTAEG00000002974, EPlTAEG00000002982, EPlTAEG00000002983, EPlTAEG00000002985, EPlTAEG00000003056, EPlTAEG00000003060, EPlTAEG00000003074, EPlTAEG00000003082, EPlTAEG00000003091, EPlTAEG00000003120, EPlTAEG00000003122, EPlTAEG00000003123, EPlTAEG00000003135, EPlTAEG00000003136, EPlTAEG00000003141, EPlTAEG00000003150,
EPlTAEG00000003159, EPlTAEG00000003176, EPlTAEG00000003187, EPlTAEG00000003219, EPlTAEG00000003220, EPlTAEG00000003235, EPlTAEG00000003245, EPlTAEG00000003269, EPlTAEG00000003271, EPlTAEG00000003318, EPlTAEG00000003345, EPlTAEG00000003346, EPlTAEG00000003347, EPlTAEG00000003363, EPlTAEG00000003368, EPlTAEG00000003378, EPlTAEG00000003381, EPlTAEG00000003396, EPlTAEG00000003407, EPlTAEG00000003421, EPlTAEG00000003431, EPlTAEG00000003445, EPlTAEG00000003448, EPlTAEG00000003456, EPlTAEG00000003461,
EPlTAEG00000003519, EPlTAEG00000003535, EPlTAEG00000003541, EPlTAEG00000003565, EPlTAEG00000003598, EPlTAEG00000003609, EPlTAEG00000003638, EPlTAEG00000003639, EPlTAEG00000003668, EPlTAEG00000003682, EPlTAEG00000003715, EPlTAEG00000003720, EPlTAEG00000003721, EPlTAEG00000003722, EPlTAEG00000003752, EPlTAEG00000003756, EPlTAEG00000003758, EPlTAEG00000003769, EPlTAEG00000003775, EPlTAEG00000003779, EPlTAEG00000003781, EPlTAEG00000003787, EPlTAEG00000003813, EPlTAEG00000003839, EPlTAEG00000003845,
EPlTAEG00000003857, EPlTAEG00000003858, EPlTAEG00000003899, EPlTAEG00000003922, EPlTAEG00000003933, EPlTAEG00000003942, EPlTAEG00000003944, EPlTAEG00000004006, EPlTAEG00000004020, EPlTAEG00000004037, EPlTAEG00000004045, EPlTAEG00000004049, EPlTAEG00000004063, EPlTAEG00000004066, EPlTAEG00000004074, EPlTAEG00000004096, EPlTAEG00000004109, EPlTAEG00000004132, EPlTAEG00000004150, EPlTAEG00000004161, EPlTAEG00000004175, EPlTAEG00000004187, EPlTAEG00000004203, EPlTAEG00000004258, EPlTAEG00000004261,
EPlTAEG00000004287, EPlTAEG00000004288, EPlTAEG00000004293, EPlTAEG00000004299, EPlTAEG00000004300, EPlTAEG00000004319, EPlTAEG00000004321, EPlTAEG00000004338, EPlTAEG00000004346, EPlTAEG00000004351, EPlTAEG00000004357, EPlTAEG00000004413, EPlTAEG00000004422, EPlTAEG00000004442, EPlTAEG00000004460, EPlTAEG00000004472, EPlTAEG00000004483, EPlTAEG00000004500, EPlTAEG00000004509, EPlTAEG00000004525, EPlTAEG00000004548, EPlTAEG00000004552, EPlTAEG00000004574, EPlTAEG00000004592, EPlTAEG00000004600,
EPlTAEG00000004607, EPlTAEG00000004629, EPlTAEG00000004674, EPlTAEG00000004675, EPlTAEG00000004694, EPlTAEG00000004711, EPlTAEG00000004723, EPlTAEG00000004729, EPlTAEG00000004734, EPlTAEG00000004759, EPlTAEG00000004765, EPlTAEG00000004775, EPlTAEG00000004786, EPlTAEG00000004788, EPlTAEG00000004838, EPlTAEG00000004846, EPlTAEG00000004885, EPlTAEG00000004896, EPlTAEG00000004902, EPlTAEG00000004919, EPlTAEG00000004949, EPlTAEG00000004951, EPlTAEG00000004955, EPlTAEG00000004958, EPlTAEG00000004986,
EPlTAEG00000005018, EPlTAEG00000005021, EPlTAEG00000005034, EPlTAEG00000005040, EPlTAEG00000005064, EPlTAEG00000005073, EPlTAEG00000005093, EPlTAEG00000005140, EPlTAEG00000005155, EPlTAEG00000005158, EPlTAEG00000005185, EPlTAEG00000005218, EPlTAEG00000005225, EPlTAEG00000005239, EPlTAEG00000005246, EPlTAEG00000005250, EPlTAEG00000005256, EPlTAEG00000005258, EPlTAEG00000005261, EPlTAEG00000005263, EPlTAEG00000005271, EPlTAEG00000005288, EPlTAEG00000005339, EPlTAEG00000005352, EPlTAEG00000005359,
EPlTAEG00000005366, EPlTAEG00000005368, EPlTAEG00000005418, EPlTAEG00000005427, EPlTAEG00000005439, EPlTAEG00000005442, EPlTAEG00000005451, EPlTAEG00000005486, EPlTAEG00000005492, EPlTAEG00000005508, EPlTAEG00000005513, EPlTAEG00000005523, EPlTAEG00000005534, EPlTAEG00000005539, EPlTAEG00000005561, EPlTAEG00000005584, EPlTAEG00000005609, EPlTAEG00000005669, EPlTAEG00000005676, EPlTAEG00000005745, EPlTAEG00000005748, EPlTAEG00000005788, EPlTAEG00000005789, EPlTAEG00000005794, EPlTAEG00000005801,
EPlTAEG00000005804, EPlTAEG00000005807, EPlTAEG00000005809, EPlTAEG00000005829, EPlTAEG00000005843, EPlTAEG00000005853, EPlTAEG00000005858, EPlTAEG00000005866, EPlTAEG00000005883, EPlTAEG00000005889, EPlTAEG00000005936, EPlTAEG00000005942, EPlTAEG00000005946, EPlTAEG00000005948, EPlTAEG00000005951, EPlTAEG00000005954, EPlTAEG00000005964, EPlTAEG00000005971, EPlTAEG00000005977, EPlTAEG00000005985, EPlTAEG00000005994, EPlTAEG00000006003, EPlTAEG00000006022, EPlTAEG00000006063, EPlTAEG00000006088,
EPlTAEG00000006098, EPlTAEG00000006101, EPlTAEG00000006135, EPlTAEG00000006137, EPlTAEG00000006142, EPlTAEG00000006144, EPlTAEG00000006155, EPlTAEG00000006157, EPlTAEG00000006203, EPlTAEG00000006212, EPlTAEG00000006240, EPlTAEG00000006291, EPlTAEG00000006299, EPlTAEG00000006303, EPlTAEG00000006313, EPlTAEG00000006361, EPlTAEG00000006363, EPlTAEG00000006369, EPlTAEG00000006374, EPlTAEG00000006377, EPlTAEG00000006382, EPlTAEG00000006405, EPlTAEG00000006410, EPlTAEG00000006418, EPlTAEG00000006424,
EPlTAEG00000006439, EPlTAEG00000006450, EPlTAEG00000006460, EPlTAEG00000006464, EPlTAEG00000006494, EPlTAEG00000006497, EPlTAEG00000006501, EPlTAEG00000006507, EPlTAEG00000006555, EPlTAEG00000006577, EPlTAEG00000006581, EPlTAEG00000006583, EPlTAEG00000006611, EPlTAEG00000006622, EPlTAEG00000006648, EPlTAEG00000006662, EPlTAEG00000006745, EPlTAEG00000006749, EPlTAEG00000006776, EPlTAEG00000006778, EPlTAEG00000006811, EPlTAEG00000006814, EPlTAEG00000006830, EPlTAEG00000006842, EPlTAEG00000006860,
EPlTAEG00000006861, EPlTAEG00000006871, EPlTAEG00000006885, EPlTAEG00000006896, EPlTAEG00000006910, EPlTAEG00000006929, EPlTAEG00000006933, EPlTAEG00000006936, EPlTAEG00000006973, EPlTAEG00000006977, EPlTAEG00000006983, EPlTAEG00000007010, EPlTAEG00000007063, EPlTAEG00000007071, EPlTAEG00000007085, EPlTAEG00000007086, EPlTAEG00000007087, EPlTAEG00000007136, EPlTAEG00000007156, EPlTAEG00000007165, EPlTAEG00000007166, EPlTAEG00000007175, EPlTAEG00000007178, EPlTAEG00000007218, EPlTAEG00000007236,
EPlTAEG00000007237, EPlTAEG00000007246, EPlTAEG00000007274, EPlTAEG00000007287, EPlTAEG00000007299, EPlTAEG00000007347, EPlTAEG00000007376, EPlTAEG00000007431, EPlTAEG00000007477, EPlTAEG00000007488, EPlTAEG00000007499, EPlTAEG00000007511, EPlTAEG00000007538, EPlTAEG00000007588, EPlTAEG00000007599, EPlTAEG00000007603, EPlTAEG00000007615, EPlTAEG00000007628, EPlTAEG00000007632, EPlTAEG00000007637, EPlTAEG00000007641, EPlTAEG00000007644, EPlTAEG00000007647, EPlTAEG00000007696, EPlTAEG00000007697,
EPlTAEG00000007705, EPlTAEG00000007719, EPlTAEG00000007756, EPlTAEG00000007770, EPlTAEG00000007775, EPlTAEG00000007790, EPlTAEG00000007834, EPlTAEG00000007849, EPlTAEG00000007855, EPlTAEG00000007896, EPlTAEG00000007902, EPlTAEG00000007911, EPlTAEG00000007917, EPlTAEG00000007943, EPlTAEG00000007952, EPlTAEG00000007959, EPlTAEG00000007961, EPlTAEG00000007962, EPlTAEG00000008002, EPlTAEG00000008023, EPlTAEG00000008028, EPlTAEG00000008032, EPlTAEG00000008043, EPlTAEG00000008058, EPlTAEG00000008070,
EPlTAEG00000008071, EPlTAEG00000008084, EPlTAEG00000008090, EPlTAEG00000008095, EPlTAEG00000008106, EPlTAEG00000008120, EPlTAEG00000008126, EPlTAEG00000008132, EPlTAEG00000008141, EPlTAEG00000008179, EPlTAEG00000008189, EPlTAEG00000008221, EPlTAEG00000008222, EPlTAEG00000008241, EPlTAEG00000008242, EPlTAEG00000008244, EPlTAEG00000008259, EPlTAEG00000008305, EPlTAEG00000008340, EPlTAEG00000008444, EPlTAEG00000008458, EPlTAEG00000008504, EPlTAEG00000008511, EPlTAEG00000008518, EPlTAEG00000008524,
EPlTAEG00000008527, EPlTAEG00000008553, EPlTAEG00000008567, EPlTAEG00000008575, EPlTAEG00000008576, EPlTAEG00000008590, EPlTAEG00000008594, EPlTAEG00000008606, EPlTAEG00000008608, EPlTAEG00000008614, EPlTAEG00000008649, EPlTAEG00000008653, EPlTAEG00000008677, EPlTAEG00000008688, EPlTAEG00000008689, EPlTAEG00000008711, EPlTAEG00000008747, EPlTAEG00000008766, EPlTAEG00000008771, EPlTAEG00000008772, EPlTAEG00000008791, EPlTAEG00000008798, EPlTAEG00000008804, EPlTAEG00000008811, EPlTAEG00000008822,
EPlTAEG00000008841, EPlTAEG00000008844, EPlTAEG00000008848, EPlTAEG00000008857, EPlTAEG00000008896, EPlTAEG00000008905, EPlTAEG00000008911, EPlTAEG00000008921, EPlTAEG00000008940, EPlTAEG00000008941, EPlTAEG00000008993, EPlTAEG00000008997, EPlTAEG00000009016, EPlTAEG00000009020, EPlTAEG00000009028, EPlTAEG00000009035, EPlTAEG00000009036, EPlTAEG00000009041, EPlTAEG00000009045, EPlTAEG00000009068, EPlTAEG00000009078, EPlTAEG00000009092, EPlTAEG00000009140, EPlTAEG00000009148, EPlTAEG00000009150,
EPlTAEG00000009167, EPlTAEG00000009199, EPlTAEG00000009261, EPlTAEG00000009304, EPlTAEG00000009339, EPlTAEG00000009359, EPlTAEG00000009362, EPlTAEG00000009363, EPlTAEG00000009406, EPlTAEG00000009422, EPlTAEG00000009425, EPlTAEG00000009429, EPlTAEG00000009430, EPlTAEG00000009435, EPlTAEG00000009440, EPlTAEG00000009451, EPlTAEG00000009476, EPlTAEG00000009492, EPlTAEG00000009495, EPlTAEG00000009500, EPlTAEG00000009512, EPlTAEG00000009525, EPlTAEG00000009591, EPlTAEG00000009600, EPlTAEG00000009603,
EPlTAEG00000009610, EPlTAEG00000009621, EPlTAEG00000009629, EPlTAEG00000009631, EPlTAEG00000009643, EPlTAEG00000009650, EPlTAEG00000009665, EPlTAEG00000009668, EPlTAEG00000009684, EPlTAEG00000009688, EPlTAEG00000009713, EPlTAEG00000010006, EPlTAEG00000010012, EPlTAEG00000010014, EPlTAEG00000010022, EPlTAEG00000010028, EPlTAEG00000010030, EPlTAEG00000010033, EPlTAEG00000010034, EPlTAEG00000010042, EPlTAEG00000010043, EPlTAEG00000010051, EPlTAEG00000010052, EPlTAEG00000010054, EPlTAEG00000010070,
EPlTAEG00000010071, EPlTAEG00000010077, EPlTAEG00000010078, EPlTAEG00000010093, EPlTAEG00000010097, EPlTAEG00000010099, EPlTAEG00000010103, EPlTAEG00000010110, EPlTAEG00000010114, EPlTAEG00000010125, EPlTAEG00000010130, EPlTAEG00000010131, EPlTAEG00000010136, EPlTAEG00000010141, EPlTAEG00000010142, EPlTAEG00000010150, EPlTAEG00000010168, EPlTAEG00000010178, EPlTAEG00000010183, EPlTAEG00000010184, TRAES3BF000600030CFD_g, TRAES3BF001100010CFD_g, TRAES3BF001100060CFD_g, TRAES3BF001200020CFD_g, TRAES3BF001500020CFD_g,
TRAES3BF001900010CFD_g, TRAES3BF002600120CFD_g, TRAES3BF003200030CFD_g, TRAES3BF003200050CFD_g, TRAES3BF003300010CFD_g, TRAES3BF003300070CFD_g, TRAES3BF003800020CFD_g, TRAES3BF004300020CFD_TG, TRAES3BF004500010CFD_g, TRAES3BF005100040CFD_g, TRAES3BF005300030CFD_g, TRAES3BF005900010CFD_g, TRAES3BF006100010CFD_g, TRAES3BF006300070CFD_g, TRAES3BF006400010CFD_g, TRAES3BF006400060CFD_g, TRAES3BF006500020CFD_g, TRAES3BF006600030CFD_g, TRAES3BF006700020CFD_g, TRAES3BF006900110CFD_TG, TRAES3BF007000060CFD_g, TRAES3BF007100020CFD_g, TRAES3BF007300070CFD_TG, TRAES3BF007300080CFD_TG, TRAES3BF007300130CFD_g,
TRAES3BF007300140CFD_g, TRAES3BF007300180CFD_TG, TRAES3BF007300190CFD_TG, TRAES3BF007300240CFD_g, TRAES3BF007300290CFD_g, TRAES3BF007300430CFD_g, TRAES3BF007300440CFD_g, TRAES3BF007300470CFD_g, TRAES3BF007400030CFD_g, TRAES3BF007400060CFD_g, TRAES3BF007500050CFD_g, TRAES3BF008100050CFD_g, TRAES3BF008200010CFD_g, TRAES3BF008500110CFD_g, TRAES3BF008500120CFD_g, TRAES3BF008800070CFD_g, TRAES3BF009500030CFD_g, TRAES3BF009800020CFD_g, TRAES3BF010100010CFD_g, TRAES3BF010300030CFD_g, TRAES3BF010400050CFD_g, TRAES3BF010400100CFD_g, TRAES3BF010400160CFD_g, TRAES3BF010400210CFD_g, TRAES3BF010400240CFD_g,
TRAES3BF010400270CFD_g, TRAES3BF010400330CFD_g, TRAES3BF010400390CFD_g, TRAES3BF010400480CFD_g, TRAES3BF010600120CFD_g, TRAES3BF010600150CFD_g, TRAES3BF010600180CFD_g, TRAES3BF010800010CFD_g, TRAES3BF010800070CFD_g, TRAES3BF011100060CFD_g, TRAES3BF011100100CFD_g, TRAES3BF011400020CFD_g, TRAES3BF012400010CFD_g, TRAES3BF012400010CFD_TG, TRAES3BF012600010CFD_RG, TRAES3BF012600020CFD_RG, TRAES3BF013000060CFD_g, TRAES3BF013300070CFD_g, TRAES3BF013700040CFD_g, TRAES3BF014000040CFD_g, TRAES3BF014100030CFD_g, TRAES3BF014100120CFD_g, TRAES3BF014200020CFD_g, TRAES3BF014700030CFD_g, TRAES3BF016000050CFD_g,
TRAES3BF016200080CFD_g, TRAES3BF016700100CFD_g, TRAES3BF016800050CFD_g, TRAES3BF016800070CFD_g, TRAES3BF017000050CFD_g, TRAES3BF017200010CFD_g, TRAES3BF017500040CFD_g, TRAES3BF017600010CFD_g, TRAES3BF018100040CFD_g, TRAES3BF018200040CFD_g, TRAES3BF019000050CFD_g, TRAES3BF019000080CFD_g, TRAES3BF019000110CFD_g, TRAES3BF019300070CFD_g, TRAES3BF020100080CFD_g, TRAES3BF020100140CFD_g, TRAES3BF020100160CFD_g, TRAES3BF020300090CFD_g, TRAES3BF021600120CFD_g, TRAES3BF021700030CFD_g, TRAES3BF021900010CFD_g, TRAES3BF022400060CFD_g, TRAES3BF022500030CFD_g, TRAES3BF023000030CFD_TG, TRAES3BF023000070CFD_g,
TRAES3BF023500010CFD_g, TRAES3BF023500020CFD_g, TRAES3BF024100120CFD_g, TRAES3BF024300120CFD_g, TRAES3BF024300300CFD_g, TRAES3BF024600010CFD_TG, TRAES3BF024600070CFD_g, TRAES3BF024700380CFD_g, TRAES3BF025000010CFD_TG, TRAES3BF025700030CFD_g, TRAES3BF025800050CFD_g, TRAES3BF025900030CFD_g, TRAES3BF026100090CFD_g, TRAES3BF026500010CFD_g, TRAES3BF026500070CFD_g, TRAES3BF026500190CFD_g, TRAES3BF026700020CFD_g, TRAES3BF026700080CFD_g, TRAES3BF027200060CFD_g, TRAES3BF027700010CFD_g, TRAES3BF027700160CFD_g, TRAES3BF027800010CFD_g, TRAES3BF028000030CFD_g, TRAES3BF028200010CFD_g, TRAES3BF028400010CFD_g,
TRAES3BF029000060CFD_g, TRAES3BF029300030CFD_g, TRAES3BF029700010CFD_g, TRAES3BF029700020CFD_g, TRAES3BF029700060CFD_g, TRAES3BF029700090CFD_g, TRAES3BF030400030CFD_g, TRAES3BF030400100CFD_g, TRAES3BF030500030CFD_g, TRAES3BF030500140CFD_g, TRAES3BF032000010CFD_g, TRAES3BF032000030CFD_g, TRAES3BF032000080CFD_g, TRAES3BF032000190CFD_g, TRAES3BF032400020CFD_g, TRAES3BF032400030CFD_TG, TRAES3BF032400040CFD_TG, TRAES3BF032400050CFD_TG, TRAES3BF032400140CFD_TG, TRAES3BF032900020CFD_g, TRAES3BF033200010CFD_g, TRAES3BF033600030CFD_g, TRAES3BF033800010CFD_g, TRAES3BF033900080CFD_g, TRAES3BF034600050CFD_g,
TRAES3BF034800020CFD_g, TRAES3BF034800090CFD_g, TRAES3BF035000120CFD_g, TRAES3BF035000150CFD_g, TRAES3BF035000170CFD_g, TRAES3BF035100010CFD_g, TRAES3BF035200010CFD_RG, TRAES3BF035200060CFD_g, TRAES3BF035200210CFD_g, TRAES3BF035300050CFD_g, TRAES3BF035300070CFD_g, TRAES3BF035300090CFD_g, TRAES3BF035300120CFD_g, TRAES3BF035300170CFD_g, TRAES3BF035600010CFD_g, TRAES3BF035700010CFD_g, TRAES3BF035700030CFD_g, TRAES3BF035700050CFD_g, TRAES3BF035900210CFD_g, TRAES3BF036000040CFD_g, TRAES3BF036000070CFD_g, TRAES3BF036000090CFD_g, TRAES3BF036000120CFD_g, TRAES3BF036000220CFD_g, TRAES3BF036500040CFD_g,
TRAES3BF036800180CFD_g, TRAES3BF037000020CFD_g, TRAES3BF037100020CFD_g, TRAES3BF037300010CFD_TG, TRAES3BF037300110CFD_g, TRAES3BF037500060CFD_g, TRAES3BF037700030CFD_g, TRAES3BF037900080CFD_g, TRAES3BF038300170CFD_g, TRAES3BF038600010CFD_g, TRAES3BF039300070CFD_NCG, TRAES3BF039400080CFD_g, TRAES3BF039600010CFD_TG, TRAES3BF039600140CFD_g, TRAES3BF039900010CFD_g, TRAES3BF040500030CFD_g, TRAES3BF040500050CFD_g, TRAES3BF040600050CFD_g, TRAES3BF040600060CFD_g, TRAES3BF040600090CFD_g, TRAES3BF041100010CFD_g, TRAES3BF041400040CFD_g, TRAES3BF041800040CFD_g, TRAES3BF042100040CFD_g, TRAES3BF042100140CFD_g,
TRAES3BF042100190CFD_g, TRAES3BF042800030CFD_g, TRAES3BF042900030CFD_g, TRAES3BF043100020CFD_g, TRAES3BF043500040CFD_TG, TRAES3BF043600020CFD_g, TRAES3BF043700010CFD_g, TRAES3BF043700060CFD_g, TRAES3BF043700200CFD_g, TRAES3BF044000120CFD_g, TRAES3BF044100040CFD_TG, TRAES3BF044100090CFD_g, TRAES3BF044200100CFD_g, TRAES3BF044200120CFD_TG, TRAES3BF044200130CFD_g, TRAES3BF044200190CFD_g, TRAES3BF045500020CFD_g, TRAES3BF045700040CFD_g, TRAES3BF045700050CFD_g, TRAES3BF046300010CFD_TG, TRAES3BF046300070CFD_g, TRAES3BF046400010CFD_g, TRAES3BF046400030CFD_g, TRAES3BF047500040CFD_g, TRAES3BF047500090CFD_g,
TRAES3BF047700010CFD_g, TRAES3BF047800010CFD_g, TRAES3BF048200010CFD_g, TRAES3BF048700020CFD_g, TRAES3BF048700070CFD_g, TRAES3BF048700120CFD_g, TRAES3BF048800080CFD_g, TRAES3BF048900090CFD_g, TRAES3BF048900150CFD_g, TRAES3BF048900190CFD_g, TRAES3BF049300060CFD_g, TRAES3BF049800030CFD_g, TRAES3BF049800090CFD_g, TRAES3BF049800110CFD_g, TRAES3BF049800130CFD_g, TRAES3BF050800010CFD_g, TRAES3BF050800120CFD_g, TRAES3BF050800170CFD_g, TRAES3BF050800200CFD_g, TRAES3BF050900020CFD_g, TRAES3BF051000010CFD_g, TRAES3BF051200100CFD_g, TRAES3BF051600090CFD_g, TRAES3BF051600120CFD_g, TRAES3BF051700030CFD_g,
TRAES3BF051800020CFD_g, TRAES3BF052200050CFD_g, TRAES3BF052300110CFD_g, TRAES3BF052400010CFD_g, TRAES3BF052700150CFD_g, TRAES3BF052700370CFD_g, TRAES3BF052700420CFD_g, TRAES3BF053100100CFD_g, TRAES3BF053100270CFD_g, TRAES3BF053100390CFD_g, TRAES3BF053100440CFD_g, TRAES3BF053300030CFD_g, TRAES3BF053500010CFD_g, TRAES3BF053800030CFD_g, TRAES3BF053900030CFD_g, TRAES3BF054300010CFD_g, TRAES3BF054400020CFD_g, TRAES3BF054400060CFD_g, TRAES3BF054400180CFD_g, TRAES3BF054800040CFD_g, TRAES3BF054900080CFD_g, TRAES3BF056100010CFD_g, TRAES3BF056700020CFD_g, TRAES3BF056800010CFD_g, TRAES3BF057400030CFD_g,
TRAES3BF057600050CFD_g, TRAES3BF057900010CFD_TG, TRAES3BF057900030CFD_g, TRAES3BF057900100CFD_g, TRAES3BF058100190CFD_g, TRAES3BF058500060CFD_g, TRAES3BF058700090CFD_g, TRAES3BF059100020CFD_g, TRAES3BF059300030CFD_g, TRAES3BF059500010CFD_g, TRAES3BF059600040CFD_g, TRAES3BF060200010CFD_TG, TRAES3BF060400100CFD_g, TRAES3BF060500070CFD_g, TRAES3BF060500110CFD_g, TRAES3BF060500310CFD_g, TRAES3BF060500380CFD_g, TRAES3BF060800060CFD_g, TRAES3BF061100020CFD_g, TRAES3BF061100040CFD_g, TRAES3BF061500190CFD_g, TRAES3BF061700070CFD_g, TRAES3BF061700120CFD_g, TRAES3BF061900010CFD_g, TRAES3BF062000010CFD_g,
TRAES3BF063600080CFD_g, TRAES3BF064000030CFD_g, TRAES3BF064800010CFD_TG, TRAES3BF064800020CFD_TG, TRAES3BF064800030CFD_TG, TRAES3BF064800040CFD_TG, TRAES3BF064800130CFD_g, TRAES3BF065000050CFD_g, TRAES3BF065400010CFD_TG, TRAES3BF065400020CFD_TG, TRAES3BF065400030CFD_TG, TRAES3BF065400040CFD_TG, TRAES3BF065400190CFD_g, TRAES3BF065400250CFD_g, TRAES3BF065400280CFD_g, TRAES3BF066000040CFD_g, TRAES3BF066100020CFD_g, TRAES3BF066200040CFD_g, TRAES3BF066900080CFD_g, TRAES3BF066900110CFD_g, TRAES3BF066900130CFD_g, TRAES3BF067100040CFD_g, TRAES3BF067800010CFD_RG, TRAES3BF067800020CFD_RG, TRAES3BF067800020CFD_TG,
TRAES3BF067800030CFD_g, TRAES3BF067800060CFD_g, TRAES3BF067800090CFD_g, TRAES3BF067800150CFD_g, TRAES3BF067800220CFD_g, TRAES3BF067800330CFD_g, TRAES3BF068000010CFD_RG, TRAES3BF068000020CFD_RG, TRAES3BF068500080CFD_g, TRAES3BF068600040CFD_g, TRAES3BF068600060CFD_g, TRAES3BF069100040CFD_g, TRAES3BF069300050CFD_g, TRAES3BF069600110CFD_g, TRAES3BF069600200CFD_g, TRAES3BF070700010CFD_g, TRAES3BF071000040CFD_g, TRAES3BF071100110CFD_g, TRAES3BF071300030CFD_g, TRAES3BF072300100CFD_g, TRAES3BF072400230CFD_g, TRAES3BF072400320CFD_g, TRAES3BF072400340CFD_g, TRAES3BF072500140CFD_g, TRAES3BF072600040CFD_g,
TRAES3BF072600080CFD_g, TRAES3BF072800020CFD_g, TRAES3BF073300100CFD_g, TRAES3BF073600020CFD_g, TRAES3BF073700040CFD_g, TRAES3BF074200110CFD_g, TRAES3BF074300010CFD_g, TRAES3BF074300050CFD_g, TRAES3BF074500010CFD_g, TRAES3BF074800100CFD_g, TRAES3BF075400010CFD_g, TRAES3BF075600030CFD_g, TRAES3BF075700010CFD_g, TRAES3BF076000060CFD_g, TRAES3BF076300050CFD_g, TRAES3BF076300080CFD_g, TRAES3BF076600020CFD_g, TRAES3BF077200030CFD_g, TRAES3BF077500060CFD_g, TRAES3BF077900050CFD_g, TRAES3BF078000100CFD_g, TRAES3BF079100070CFD_g, TRAES3BF079400010CFD_g, TRAES3BF079700070CFD_g, TRAES3BF079700090CFD_g,
TRAES3BF080000030CFD_g, TRAES3BF080000030CFD_TG, TRAES3BF080100050CFD_g, TRAES3BF080100130CFD_g, TRAES3BF080500040CFD_g, TRAES3BF081300060CFD_g, TRAES3BF081500110CFD_g, TRAES3BF082100030CFD_TG, TRAES3BF082400060CFD_g, TRAES3BF082600050CFD_TG, TRAES3BF082600110CFD_g, TRAES3BF083000110CFD_g, TRAES3BF083200010CFD_g, TRAES3BF083200040CFD_g, TRAES3BF084400010CFD_g, TRAES3BF084900080CFD_g, TRAES3BF085400030CFD_g, TRAES3BF085800030CFD_g, TRAES3BF085800050CFD_g, TRAES3BF086400010CFD_g, TRAES3BF086500010CFD_g, TRAES3BF086500020CFD_g, TRAES3BF086500080CFD_g, TRAES3BF086600010CFD_g, TRAES3BF086600020CFD_g,
TRAES3BF086800010CFD_g, TRAES3BF086800100CFD_g, TRAES3BF087200020CFD_g, TRAES3BF087900020CFD_g, TRAES3BF087900050CFD_g, TRAES3BF088600010CFD_g, TRAES3BF089200010CFD_g, TRAES3BF089300010CFD_TG, TRAES3BF089300020CFD_TG, TRAES3BF089500060CFD_g, TRAES3BF089600030CFD_g, TRAES3BF090000020CFD_g, TRAES3BF090100010CFD_g, TRAES3BF090100080CFD_g, TRAES3BF091300070CFD_g, TRAES3BF091300130CFD_g, TRAES3BF091400220CFD_g, TRAES3BF091600130CFD_g, TRAES3BF091600140CFD_g, TRAES3BF091600200CFD_g, TRAES3BF091600240CFD_g, TRAES3BF091800050CFD_g, TRAES3BF092000100CFD_g, TRAES3BF092000120CFD_g, TRAES3BF092000190CFD_g,
TRAES3BF092000220CFD_g, TRAES3BF092100120CFD_g, TRAES3BF093000010CFD_g, TRAES3BF093200010CFD_TG, TRAES3BF093200080CFD_g, TRAES3BF093600050CFD_g, TRAES3BF093600130CFD_g, TRAES3BF093800020CFD_g, TRAES3BF093900010CFD_g, TRAES3BF094000080CFD_g, TRAES3BF094200040CFD_g, TRAES3BF094200070CFD_g, TRAES3BF094600010CFD_g, TRAES3BF096800020CFD_g, TRAES3BF096900090CFD_g, TRAES3BF096900150CFD_g, TRAES3BF097100020CFD_g, TRAES3BF097700010CFD_g, TRAES3BF097900030CFD_g, TRAES3BF098300020CFD_g, TRAES3BF098400020CFD_TG, TRAES3BF098400030CFD_g, TRAES3BF098400070CFD_g, TRAES3BF098500030CFD_g, TRAES3BF098600070CFD_g,
TRAES3BF098800150CFD_g, TRAES3BF099400020CFD_g, TRAES3BF099800030CFD_g, TRAES3BF099900110CFD_g, TRAES3BF100000010CFD_TG, TRAES3BF100100010CFD_g, TRAES3BF100300010CFD_g, TRAES3BF100600090CFD_g, TRAES3BF101100010CFD_g, TRAES3BF101100100CFD_g, TRAES3BF101400010CFD_g, TRAES3BF101600010CFD_g, TRAES3BF101600020CFD_g, TRAES3BF102700060CFD_g, TRAES3BF102700110CFD_g, TRAES3BF102700120CFD_g, TRAES3BF102700140CFD_g, TRAES3BF103100020CFD_g, TRAES3BF104000060CFD_g, TRAES3BF104400060CFD_TG, TRAES3BF104600010CFD_TG, TRAES3BF105000010CFD_g, TRAES3BF105700010CFD_g, TRAES3BF105800100CFD_g, TRAES3BF105800110CFD_g

Regulon: TRAES3BF021600020CFD_g targets
